# Coenzyme metabolism > tetrahydrofolate synthesis > bifunctional dihydropterin diphosphokinase and dihydropteroate synthase

Organism: Arabidopsis thaliana
Source: MapMan bin assignment (Mercator4 X4, Ensembl Plants 39)

Genes assigned to this bin (2):
- AT4G30000 (Dihydropterin pyrophosphokinase / Dihydropteroate synthase)
- AT1G69190 (Dihydropterin pyrophosphokinase / Dihydropteroate synthase)

Identifier: 7.5.3
Parent bin: Coenzyme metabolism > tetrahydrofolate synthesis
